# RNA biosynthesis > RNA polymerase II-dependent transcription > transcription co-activation > MEDIATOR complex > tail module

Organism: Setaria viridis
Source: MapMan bin assignment (PLAZA 5.0)

RNA biosynthesis > RNA polymerase II-dependent transcription > transcription co-activation > MEDIATOR complex > tail module > component MED2/MED29/MED32 (1):
- LOC117850188 (mediator of RNA polymerase II transcription subunit 32)

RNA biosynthesis > RNA polymerase II-dependent transcription > transcription co-activation > MEDIATOR complex > tail module > component MED3/MED27 (1):
- LOC117855211 (mediator of RNA polymerase II transcription subunit 27)

RNA biosynthesis > RNA polymerase II-dependent transcription > transcription co-activation > MEDIATOR complex > tail module > component MED5/MED24/MED33 (3):
LOC117847183 LOC117843816 LOC117844803

RNA biosynthesis > RNA polymerase II-dependent transcription > transcription co-activation > MEDIATOR complex > tail module > component MED14 (2):
LOC117845734 LOC117861285

RNA biosynthesis > RNA polymerase II-dependent transcription > transcription co-activation > MEDIATOR complex > tail module > component MED15 (3):
LOC117859623, LOC117863270, LOC117863180

RNA biosynthesis > RNA polymerase II-dependent transcription > transcription co-activation > MEDIATOR complex > tail module > component MED16 (1):
LOC117837455

RNA biosynthesis > RNA polymerase II-dependent transcription > transcription co-activation > MEDIATOR complex > tail module > component MED23 (1):
LOC117836986

Identifier: 15.3.4.4.3
Parent bin: RNA biosynthesis > RNA polymerase II-dependent transcription > transcription co-activation > MEDIATOR complex
Child terms with annotated genes: RNA biosynthesis > RNA polymerase II-dependent transcription > transcription co-activation > MEDIATOR complex > tail module > component MED2/MED29/MED32 (1); RNA biosynthesis > RNA polymerase II-dependent transcription > transcription co-activation > MEDIATOR complex > tail module > component MED3/MED27 (1); RNA biosynthesis > RNA polymerase II-dependent transcription > transcription co-activation > MEDIATOR complex > tail module > component MED5/MED24/MED33 (3); RNA biosynthesis > RNA polymerase II-dependent transcription > transcription co-activation > MEDIATOR complex > tail module > component MED14 (2); RNA biosynthesis > RNA polymerase II-dependent transcription > transcription co-activation > MEDIATOR complex > tail module > component MED15 (3); RNA biosynthesis > RNA polymerase II-dependent transcription > transcription co-activation > MEDIATOR complex > tail module > component MED16 (1); RNA biosynthesis > RNA polymerase II-dependent transcription > transcription co-activation > MEDIATOR complex > tail module > component MED23 (1)
